A KEGG organism pathway
Organism: Ovis aries (sheep) (Eukaryotes > Animals > Mammals > Artiodactyla)
Projected from a reference pathway through KEGG orthologs, so not all of it need apply to this organism.

Interactions and regulation (reference wiring, genes placed by orthology)
* Key: -> activation, -| inhibition, => induced expression, =| repressed expression, --- binding, -+- dissociation, ..> indirect effect, -/- lost interaction, ... state change.
* TLR5 -> NFKB1/RELA
* NFKB1/RELA => TNF
* TLR2 -> NFKB1/RELA
* TLR4 -> NFKB1/RELA
* IFNG -> IFNGR1/IFNGR2
* IFNGR1/IFNGR2 -> STAT1
* STAT1 => TBX21
* TBX21 -| IL4; IL5 (expression)
* TBX21 => IL12RB2
* IL12RB2 -> STAT4
* IL12RB2 => IL18R1/IL18RAP (indirect effect)
* STAT4 => IL2
* IL18R1/IL18RAP -> JUN; NFKB1/RELA (indirect effect)
* JUN => IFNG
* NFKB1/RELA => IFNG
* IL18 -> IL18R1/IL18RAP
* NFKB1/RELA => IL12A/IL12B
* IL12A/IL12B -> IL12RB2; IL12RB1
* IL12RB1 -> STAT4
* IL12RB1 => IL18R1/IL18RAP (indirect effect)
* DYA group (DYA, DQA, 101108696 [MHC2], 101108961 [MHC2], 101109219 [MHC2], 101109746 [MHC2], 101109747 [MHC2], 101110545 [MHC2], 101114758 [MHC2], 101115073 [MHC2], 101116099 [MHC2], 101118514 [MHC2], OVAR-DRB1, 101120392 [MHC2]) -> 101114438 [TRBV]
* TGFB1/TGFB2/TGFB3 -> SMAD2/SMAD3 (indirect effect)
* IL6 -> STAT3 (indirect effect)
* STAT3 => IL21
* IL21 -> IL21R
* IL21R -> STAT3
* STAT3 -> IL23R (indirect effect)
* IL23R -> STAT3
* STAT3 => RORC; RORA
* RORA => IL17A/IL17F; IL22
* RORC => IL17A/IL17F; IL22
* FOXP3 -| RORC
* IL23A -> IL23R; IL12RB1
* IL12RB1 -> STAT3
* IL4 -> IL4R; IL2RG
* IL2RG -> STAT6
* STAT6 => GATA3; IL10
* GATA3 => IL4 (indirect effect)
* GATA3 => IL5; IL13
* GATA3 -| IFNG (indirect effect)
* IL4R -> STAT6
* MAF => IL4
* NFATC1 => IL4
* TGFB1/TGFB2/TGFB3 -> FOXP3 (indirect effect)

Genes
* NFKB1 (101108228): nuclear factor NF-kappa-B p105 subunit isoform X2 [K02580]
* TNF (443540): tumor necrosis factor [K03156]
* IL1A (443404): interleukin-1 alpha precursor [K04383]
* NFATC1 (101108097): nuclear factor of activated T-cells, cytoplasmic 1 isoform X6 [K04446]
* JUN (443219): transcription factor Jun [K04448]
* SMAD2 (101114231): mothers against decapentaplegic homolog 2 isoform X1 [K04500]
* IL1B (443539): interleukin-1 beta precursor [K04519]
* IFNG (443396): interferon gamma precursor [K04687]
* STAT3 (100294659): signal transducer and activator of transcription 3 isoform X10 [K04692]
* RELA (101102191): transcription factor p65 [K04735]
* IL12RB1 (101110054): interleukin-12 receptor subunit beta-1 precursor [K05063]
* IL12RB2 (100820736): interleukin-12 receptor subunit beta-2 precursor [K05064]
* IL23R (101103528): interleukin-23 receptor [K05065]
* IL2RG (101103538): cytokine receptor common subunit gamma [K05070]
* IL4R (101109063): interleukin-4 receptor subunit alpha isoform X1 [K05071]
* IL21R (100820753): interleukin-21 receptor precursor [K05075]
* IFNGR1 (101112907): interferon gamma receptor 1 isoform X2 [K05132]
* IFNGR2 (101122484): interferon gamma receptor 2 isoform X2 [K05133]
* IL18R1 (101102552): interleukin-18 receptor 1 isoform X1 [K05173]
* IL18RAP (101109262): interleukin-18 receptor accessory protein [K05174]
* IL6 (443406): interleukin-6 precursor [K05405]
* IL12A (443064): interleukin-12 subunit alpha precursor [K05406]
* IL12B (443472): interleukin-12 subunit beta precursor [K05425]
* IL23A (100462692): interleukin-23 subunit alpha precursor [K05426]
* IL5 (443350): interleukin-5 precursor [K05428]
* IL2 (443401): interleukin-2 precursor [K05429]
* IL4 (101122781): interleukin-4 precursor [K05430]
* IL21 (100862657): interleukin-21 precursor [K05434]
* IL13 (664707): interleukin-13 precursor [K05435]
* IL10 (443342): interleukin-10 precursor [K05443]
* IL22 (100885770): interleukin-22 precursor [K05445]
* IL18 (443206): interleukin-18 [K05482]
* IL17A (101103931): interleukin-17A [K05489]
* IL17F (101104186): interleukin-17F [K05494]
* DYA (100144749): MHC class II antigen DY alpha precursor [K06752]
* 101108696: SLA class II histocompatibility antigen, DQ haplotype D alpha chain-like [K06752]
* 101108961: DLA class II histocompatibility antigen, DR-1 beta chain-like isoform X2 [K06752]
* DQA (101108962): HLA class II histocompatibility antigen, DQ alpha 2 chain precursor [K06752]
* 101109219: HLA class II histocompatibility antigen, DO beta chain isoform X1 [K06752]
* 101109746: HLA class II histocompatibility antigen, DM beta chain isoform X2 [K06752]
* 101109747: mamu class II histocompatibility antigen, DR alpha chain-like precursor [K06752]
* 101110545: HLA class II histocompatibility antigen, DO alpha chain [K06752]
* 101114758: LOW QUALITY PROTEIN: DLA class II histocompatibility antigen, DR-1 beta chain [K06752]
* 101115073: rano class II histocompatibility antigen, A beta chain isoform X1 [K06752]
* 101116099: HLA class II histocompatibility antigen, DM alpha chain isoform X2 [K06752]
* 101118514: boLa class II histocompatibility antigen, DQB*0101 beta chain isoform X2 [K06752]
* OVAR-DRB1 (101119342): DLA class II histocompatibility antigen, DR-1 beta chain-like precursor [K06752]
* 101120392: boLa class II histocompatibility antigen, DQB*0101 beta chain isoform X2 [K06752]
* RORA (101102986): nuclear receptor ROR-alpha isoform X3 [K08532]
* RORC (101119104): nuclear receptor ROR-gamma isoform X4 [K08534]
* MAF (106991578): transcription factor Maf [K09035]
* TLR2 (554262): toll-like receptor 2 precursor [K10159]
* TLR4 (554263): toll-like receptor 4 precursor [K10160]
* FOXP3 (100240742): forkhead box protein P3 [K10163]
* NOD2 (780465): nucleotide-binding oligomerization domain-containing protein 2 [K10165]
* TBX21 (101118711): T-box transcription factor TBX21 [K10166]
* TLR5 (554256): toll-like receptor 5 [K10168]
* 101114438: T-cell receptor beta chain V region [K10785]
* STAT1 (100307049): signal transducer and activator of transcription 1-alpha/beta [K11220]
* STAT4 (101117562): signal transducer and activator of transcription 4 isoform X2 [K11222]
* STAT6 (101102134): signal transducer and activator of transcription 6 isoform X1 [K11225]
* TGFB1 (443417): transforming growth factor beta-1 proprotein precursor [K13375]
* TGFB2 (554322): transforming growth factor beta-2 proprotein isoform X2 [K13376]
* TGFB3 (554323): transforming growth factor beta-3 proprotein [K13377]
* GATA3 (780483): trans-acting T-cell-specific transcription factor GATA-3 [K17895]
* SMAD3 (443169): mothers against decapentaplegic homolog 3 isoform X1 [K23605]

This pathway is Inflammatory bowel disease - Ovis aries (sheep).
KEGG pathway oas05321
Class: Human Diseases > Immune disease

Inflammatory bowel disease (IBD), which includes Crohn disease (CD) and ulcerative colitis (UC), is characterized by chronic inflammation of the gastrointestinal tract due to environmental and genetic factors, infectious microbes, and the dysregulated immune system. Although many environmental factors (for example, geographic locations, smoking, etc.) affect the development of IBD, the most crucial might be the luminal (external) environment of the epithelial cells. There are pathogens that are found in increasing frequency in IBD. The microbial components such as flagellin, peptidoglycan, and lipopolysaccharide are recognized by receptors such as toll-like receptors (TLRs) and nucleotide-binding oligomerization domain (NOD) proteins, and also by antigen-presenting cells (APCs) in genetically susceptible host. The TLR recognition triggers the activation of NF-kappaB, leading to an inflammatory response. APC-expressed gene NOD2 has been associated with Crohn disease. In case of mutations of NOD2, negative regulation of IL-12 production is reduced with the stimulation of muramyl dipeptide (MDP), leading to CD. In addition, the APC mediates the differentiation of naive T cells into effector T cells (Th1, Th17, Th2) and natural killer T (NKT) cells. Th1 and Th17 cells produce high levels of IFN-gamma and IL-17, -22, respectively, both of which promote CD. In contrast, Th2 cells produce IL-4, -5, -10, which together with IL-13 from NKT induce UC.
